Pathway: Homologous recombination - Actinosynnema mirum
KEGG pathway ami03440
Organism: Actinosynnema mirum (Prokaryotes > Bacteria > Actinomycetota > Actinosynnema)
Derived from the reference map by orthology, which does not show that the pathway is active here.
Class: Genetic Information Processing > Replication and repair

[Genes]
Amir_5823: polyribonucleotide nucleotidyltransferase [K00962; EC 2.7.7.8]
Amir_1692: crossover junction endodeoxyribonuclease RuvC [K01159; EC 3.1.21.10]
Amir_7043: replicative DNA helicase [K02314; EC 5.6.2.3]
Amir_1275: DNA primase [K02316; EC 2.7.7.101]
Amir_5532: DNA polymerase I [K02335; EC 2.7.7.7]
Amir_5743: DNA polymerase III subunit alpha [K02337; EC 2.7.7.7]
Amir_1206: DNA polymerase III subunit delta [K02340; EC 2.7.7.7]
Amir_0294: DNA polymerase III subunit delta' [K02341; EC 2.7.7.7]
Amir_3002: Exonuclease RNase T and DNA polymerase III [K02342; EC 2.7.7.7]
Amir_7047: Exonuclease RNase T and DNA polymerase III [K02342; EC 2.7.7.7]
Amir_0201: DNA polymerase III subunit gamma/tau [K02343; EC 2.7.7.7]
Amir_0733: DNA repair protein SbcC/Rad50 [K03546]
Amir_0732: DNA repair protein SbcD/Mre11 [K03547]
Amir_1691: holliday junction DNA helicase RuvA [K03550]
Amir_1690: holliday junction DNA helicase RuvB [K03551; EC 5.6.2.4]
Amir_1419: recombination protein RecA [K03553]
Amir_1420: regulatory protein [K03565]
Amir_6207: exodeoxyribonuclease V alpha subunit [K03581; EC 3.1.11.5]
Amir_1255: DNA repair protein RecO (recombination protein O) [K03584]
Amir_0004: DNA replication and repair protein RecF [K03629]
Amir_5439: DNA repair protein RecN (Recombination protein N) [K03631]
Amir_5549: ATP-dependent DNA helicase RecQ [K03654; EC 5.6.2.4]
Amir_5977: ATP-dependent DNA helicase RecG [K03655; EC 5.6.2.4]
Amir_0851: UvrD/REP helicase [K03657; EC 5.6.2.4]
Amir_0928: UvrD/REP helicase [K03657; EC 5.6.2.4]
Amir_5234: primosomal protein N' (replication factor Y) (superfamily II helicase) [K04066; EC 5.6.2.4]
Amir_0203: recombination protein RecR [K06187]
